Nitrogen metabolism - Flavobacterium keumense
KEGG pathway fke00910
Organism: Flavobacterium keumense (Prokaryotes > Bacteria > Bacteroidota > Flavobacterium)
Derived from the reference map by orthology, which does not show that the pathway is active here.
Only part of this genome's gene assignments is listed here.
Class: Metabolism > Energy metabolism

The biological process of the nitrogen cycle is a complex interplay among different microorganisms catalyzing different reactions, where nitrogen is found in various oxidation states ranging from +5 in nitrate to -3 in ammonia. The core nitrogen cycle involves four reduction pathways and two oxidation pathways. Nitrogen fixation is the process of reducing atmospheric molecular nitrogen to ammonia, a biologically useful reduced form incorporated into amino acids and other vital compounds. The ability of fixing atmospheric nitrogen by the nitrogenase enzyme complex is present in restricted prokaryotes (diazotrophs). The other reduction pathways are assimilatory nitrate reduction and dissimilatory nitrate reduction both for conversion to ammonia, and denitrification. Denitrification is a respiration in which nitrate or nitrite is reduced as a terminal electron acceptor under low oxygen or anoxic conditions, producing gaseous nitrogen compounds (N2, NO and N2O) to the atmosphere. The two oxidation pathways are nitrification and anaerobic ammonium oxidation (anammox). Nitrification is the oxidation of ammonia (NH3) with oxygen into nitrite followed by the oxidation of nitrite into nitrate. The first step is performed by ammonia-oxidizing microorganisms (e.g., Nitrosomonas and Nitrosococcus) and the second step by nitrite-oxidizing microorganisms (e.g., Nitrobacter). Anammox is a biochemical process of oxidizing ammonium (NH4+) into dinitrogen gas (N2) using nitrite as an electron acceptor. It occurs in the anammoxosome, a membrane bound compartment inside the cytoplasm, of anammox bacteria (e.g., Planctomycetes).

Reactions:
- Nitrite => Ammonia. Ammonia + 2 H2O + 6 Oxidized ferredoxin <=> Nitrite + 6 Reduced ferredoxin + 6 H+ (R00790, EC 1.7.7.1). Catalysed by ferredoxin-nitrite reductase: MG292_04900.
- Ammonia => L-Glutamine. ATP + L-Glutamate + Ammonia <=> ADP + Orthophosphate + L-Glutamine (R00253, EC 6.3.1.2). Catalysed by glutamine synthetase: MG292_11025, MG292_11030.
- L-Glutamate <=> Ammonia. L-Glutamate + NADP+ + H2O <=> 2-Oxoglutarate + Ammonia + NADPH + H+ (R00248, EC 1.4.1.13, 1.4.1.4). Catalysed by glutamate dehydrogenase (NADP+): gdhA (MG292_02110); glutamate synthase (NADPH) large chain: gltB (MG292_06445); glutamate synthase (NADPH) small chain: MG292_06440.
- L-Glutamine => L-Glutamate. 2 L-Glutamate + NADP+ <=> L-Glutamine + 2-Oxoglutarate + NADPH + H+ (R00114, EC 1.4.1.13). Catalysed by glutamate synthase (NADPH) large chain: gltB; glutamate synthase (NADPH) small chain: MG292_06440.
- CO2 => HCO3-. HCO3- + H+ <=> CO2 + H2O (R10092, EC 4.2.1.1). Catalysed by carbonic anhydrase: can (MG292_01670), can (MG292_10270).
